Beta-alanine betaine biosynthesis

Organism: Oryza meyeriana var. granulata
Source: Plant Reactome R-OGR-1119528; GO: amino-acid betaine biosynthetic process (GO:0006578)

Inferred computationally, by protein orthology, from the curated rice pathway; names of forms and residue numbers follow that pathway's proteins.

Part of: Amino acid biosynthesis

Steps in order:

Reaction 1: Beta-alanine methylation
AdoMet + b-Ala => N-methyl-beta-alanine + AdoHcy
Takes place in: cytosol
Catalyst: Homologues of O-methyltransferase, amine N-methyltransferase activity (EC 2.1.1.49)
Where:
  AdoMet = S-adenosyl-L-methionine zwitterion
  b-Ala = beta-alanine zwitterion
  AdoHcy = S-adenosyl-L-homocysteine zwitterion
  Homologues of O-methyltransferase = any of GrLcomp83937_c0_seq1, GrLcomp82243_c0_seq1, GrLcomp83937_c0_seq2
Follows, from another pathway: Conversion of 3-aminopropionaldehyde to beta-alanine (in Beta-alanine biosynthesis I)
Next: step 2

Reaction 2: N-methyl-beta-alanine methylation
N-methyl-beta-alanine + AdoMet => N,N-dimethyl-beta-alanine + AdoHcy
Takes place in: cytosol
Next: step 3

Reaction 3: beta-alanine-betaine biosynthesis
N,N-dimethyl-beta-alanine + AdoMet => beta-alanine betaine + AdoHcy
Takes place in: cytosol

Participating genes (3): GrLcomp82243_c0_seq1, GrLcomp83937_c0_seq1, GrLcomp83937_c0_seq2